Organism: Streptococcus thermophilus. Proteins placed by automatic annotation (unreviewed entries).

Member: non-specific protein-tyrosine kinase (EC 2.7.10.2). Genes: epsD (O87931), wze (Q8KHR2)
  L-tyrosyl-[protein] + ATP = O-phospho-L-tyrosyl-[protein] + ADP + H(+) [RHEA:10596]
Member: protein-tyrosine-phosphatase (EC 3.1.3.48). Genes: epsB (O87929)
  O-phospho-L-tyrosyl-[protein] + H2O = L-tyrosyl-[protein] + phosphate [RHEA:10684]
Other members. Genes: epsC (O87930), wzd (Q8KVR4)

Pathway: capsule polysaccharide biosynthesis (capsule biogenesis) in Streptococcus thermophilus.
